# Polyamine metabolism > polyamine degradation > FAD-dependent polyamine oxidase activities > polyamine oxidase (PAO5)

Organism: Glycine max
Source: MapMan bin assignment (PLAZA 5.0)

Genes assigned to this bin (4):
LOC100778778, LOC100783032, LOC100809633, LOC106796594

Identifier: 8.5.2.3
Parent bin: Polyamine metabolism > polyamine degradation > FAD-dependent polyamine oxidase activities
